L-methionine biosynthesis via salvage pathway in Lachancea meyersii CBS 8951

Class: Amino-acid biosynthesis. Proteins placed by automatic annotation (unreviewed entries).

Sub-pathway: S-methyl-5-thio-alpha-D-ribose 1-phosphate from S-methyl-5'-thioadenosine (phosphorylase route)
Step 1 of 1: S-methyl-5'-thioadenosine phosphorylase (EC 2.4.2.28). Genes: MEU1 (LAME_0C03048G, A0A1G4J013)
  S-methyl-5'-thioadenosine + phosphate = 5-(methylsulfanyl)-alpha-D-ribose 1-phosphate + adenine [RHEA:11852]

Sub-pathway: L-methionine from S-methyl-5-thio-alpha-D-ribose 1-phosphate
Step 1 of 6: S-methyl-5-thioribose-1-phosphate isomerase (EC 5.3.1.23). Genes: MRI1 (LAME_0H17590G, A0A1G4KIL9)
  5-(methylsulfanyl)-alpha-D-ribose 1-phosphate = 5-(methylsulfanyl)-D-ribulose 1-phosphate [RHEA:19989]
Step 2 of 6: methylthioribulose 1-phosphate dehydratase (EC 4.2.1.109). Genes: MDE1 (LAME_0C01486G, A0A1G4IZ99)
  5-(methylsulfanyl)-D-ribulose 1-phosphate = 5-methylsulfanyl-2,3-dioxopentyl phosphate + H2O [RHEA:15549]
Step 3 of 6: acireductone synthase (EC 3.1.3.77). Genes: UTR4 (LAME_0D05116G, A0A1G4J8I6)
  5-methylsulfanyl-2,3-dioxopentyl phosphate + H2O = 1,2-dihydroxy-5-(methylsulfanyl)pent-1-en-3-one + phosphate [RHEA:21700]
Step 5 of 6: acireductone dioxygenase (Ni(2+)-requiring) (EC 1.13.11.53); acireductone dioxygenase (Fe(2+)-requiring) (EC 1.13.11.54). Genes: ADI1 (LAME_0F07756G, A0A1G4JU99)
  1,2-dihydroxy-5-(methylsulfanyl)pent-1-en-3-one + O2 = 3-(methylsulfanyl)propanoate + CO + formate + 2 H(+) [RHEA:14161]
  1,2-dihydroxy-5-(methylsulfanyl)pent-1-en-3-one + O2 = 4-methylsulfanyl-2-oxobutanoate + formate + 2 H(+) [RHEA:24504]
